# Monobactam biosynthesis - Serratia surfactantfaciens
KEGG pathway ssur00261
Organism: Serratia surfactantfaciens (Prokaryotes > Bacteria > Enterobacteria > Serratia)
Genes are placed on KEGG's reference pathway by orthology. The organism may not use every step.
Only part of this genome's gene assignments is listed here.
Class: Metabolism > Biosynthesis of other secondary metabolites

Reactions
* L-4-Hydroxyphenylglycine + L-Arginine + L-Serine => Nocardicin G. 5 ATP + 3 L-4-Hydroxyphenylglycine + L-Arginine + L-Serine + H2O <=> 5 AMP + 5 Diphosphate + Nocardicin G + L-4-Hydroxyphenylglycyl-L-arginine (R10880). Catalysed by MbtH protein: ATE40_009000.
* L-Aspartate => 4-Phospho-L-aspartate. ATP + L-Aspartate <=> ADP + 4-Phospho-L-aspartate (R00480, EC 2.7.2.4). Catalysed by aspartate kinase: ATE40_018790.
* Pyruvate + L-Aspartate 4-semialdehyde => (2S,4S)-4-Hydroxy-2,3,4,5-tetrahydrodipicolinate. L-Aspartate 4-semialdehyde + Pyruvate <=> (2S,4S)-4-Hydroxy-2,3,4,5-tetrahydrodipicolinate + H2O (R10147, EC 4.3.3.7). Catalysed by 4-hydroxy-tetrahydrodipicolinate synthase: ATE40_007985.
* Tabtoxinine-beta-lactam => N1-Acetyl-tabtoxinine-beta-lactam. Acetyl-CoA + Tabtoxinine-beta-lactam <=> CoA + N1-Acetyl-tabtoxinine-beta-lactam (R10893, EC 2.3.1.-). Catalysed by acetyltransferase: ATE40_022075.
